Organism: Bos taurus

Receptors in cell-cell communication lists:
1. PTPRD: listed by ConnectomeDB2025; inferred from the human pair; PMID 23345436
2. PTPRS: listed by ConnectomeDB2025; inferred from the human pair; PMID 23345436, 29934346

Ligand: SLITRK1